Organism: Arabidopsis thaliana
Source: MapMan bin assignment (Mercator4 X4, Ensembl Plants 39)

Genes assigned to this bin (3):
- AT3G15120 (P-loop containing nucleoside triphosphate hydrolases superfamily protein)
- BARD1 (breast cancer associated RING 1)
- BRCA1 (breast cancer susceptibility1)

MapMan bin: DNA damage response > BRCA1–BARD1 DNA-damage response heterodimer > BRCA1|BARD1 component
Identifier: 14.2.1
Parent bin: DNA damage response > BRCA1–BARD1 DNA-damage response heterodimer
